Alcaligenes sp. CHO6 (Dengtongchu/Genome-metabolic-model): Reactions with no subsystem
Organism: Alcaligenes sp. CHO6
328 reactions and 13 genes.

1. Acyl-CoA dehydrogenase (decanoyl-CoA), EC 1.3.99.3
   Decanoyl-CoA (n-C10:0CoA) + NAD+ => Trans-Dec-2-enoyl-CoA + H+ + NADH  (cytosol)
   Genes: WP_003802996.1

2. Acyl-CoA dehydrogenase (dodecanoyl-CoA)
   Dodecanoyl-CoA (n-C12:0CoA) + NAD+ => Trans-Dodec-2-enoyl-CoA + H+ + NADH  (cytosol)
   Genes: WP_003802996.1

3. Phosphoadenylyl selenate reductase  thioredoxin
   3'-Phosphoadenylylselenate + Reduced thioredoxin => 2 H+ + Adenosine 3',5'-bisphosphate + Selenite + Oxidized thioredoxin  (cytosol)
   Genes: WP_336580144.1 or (WP_003799275.1 and WP_336580144.1)

4. Catalase  periplasm
   2 Hydrogen peroxide => 2 H2O + O2  (periplasm)
   Genes: WP_219235382.1

5. DCMP deaminase
   DCMP + H2O => DUMP + Ammonia  (cytosol)

6. 1 4 dihydroxy 2 naphthoate octaprenyltransferase
   1,4-Dihydroxy-2-naphthoate + NAD+ + All-trans-Octaprenyl diphosphate => 2-Demethylmenaquinone 8 + CO2 + NADH + Diphosphate  (cytosol)

7. Diaminohydroxyphosphoribosylaminopyrimidine deaminase
   2 5 Diamino 6 hydroxy 4 5 phosphoribosylamino pyrimidine + H2O => 5-Amino-6-(5'-phosphoribosylamino)uracil + Ammonia  (cytosol)

8. FGFT
   N2-Formyl-N1-(5-phospho-D-ribosyl)glycinamide + 2 H+ + 5,6,7,8-Tetrahydrofolate => N1-(5-Phospho-D-ribosyl)glycinamide + H2O + 5,10-Methenyltetrahydrofolate  (cytosol)
   Genes: WP_003799976.1 or WP_003801450.1

9. NADH peroxidase, EC 1.11.1.1
   Hydrogen peroxide + H+ + NADH => 2 H2O + NAD+  (cytosol)
   Genes: WP_003802315.1 and WP_003802317.1

10. NADH oxidase, EC 1.6.3.1, 1.6.3.3
   H+ + NADH + O2 => Hydrogen peroxide + NAD+  (cytosol)
   Genes: WP_336579803.1

11. Ornithine cyclodeaminase
   L Ornithine => H+ + Ammonia + L-Proline  (cytosol)
   Genes: WP_003800779.1

12. Biomass reaction
   0.000223 10-Formyltetrahydrofolate + 0.513689 L-Alanine + 0.000223 S-Adenosyl-L-methionine + 0.295792 L-Arginine + 0.241055 L-Asparagine + 0.241055 L-Aspartate + 54.1248 ATP + 0.005205 Calcium + 0.005205 Chloride + 0.000576 CoA + 0.0001 Co2+ + 0.133508 CTP + 0.000709 Copper + 0.09158 L-Cysteine + 0.026166 DATP + 0.027017 DCTP + 0.027017 DGTP + 0.026166 DTTP + 0.000223 FAD + 0.006715 Fe2+ + 0.007808 Iron (Fe3+) + 0.26316 L-Glutamine + 0.26316 L-Glutamate + 0.612638 Glycine + 0.215096 GTP + 48.6015 H2O + 0.094738 L-Histidine + 0.290529 L-Isoleucine + 0.195193 Potassium + 0.450531 L-Leucine + 0.343161 L-Lysine + 0.153686 L-Methionine + 0.008675 Magnesium + 0.000223 5,10-Methylenetetrahydrofolate + 0.000691 Manganese + 0.0001 Menaquinol 8 + 0.001831 NAD+ + 0.000447 NADP+ + 0.185265 L-Phenylalanine + 0.221055 L-Proline + 0.000223 Pyridoxal 5'-phosphate + 0.000223 Riboflavin C17H20N4O6 + 0.215792 L-Serine + 0.004338 Sulfate + 0.000223 5,6,7,8-Tetrahydrofolate + 0.000223 Thiamine diphosphate + 0.253687 L-Threonine + 0.056843 L-Tryptophan + 0.137896 L-Tyrosine + 0.1 Undecaprenyl-diphospho-N-acetylmuramoyl-(N-acetylglucosamine)-L-ala-D-glu-meso-2,6-diaminopimeloyl-D-ala-D-ala + 0.144104 UTP + 0.423162 L-Valine + 0.000341 Zinc => 53.95 ADP + 53.95 H+ + 53.9457 Phosphate + 0.773903 Diphosphate  (cytosol)

13. PDC
   2-(alpha-Hydroxyethyl)thiamine diphosphate <=> Acetaldehyde + Thiamine diphosphate  (cytosol)

14. L-phenylalanine oxidoreductase (decarboxylating)
   O2 + L-Phenylalanine => CO2 + H2O + 2 Phenylacetamide  (cytosol)

15. L-threonine deaminase
   L-Threonine => 2-Oxobutanoate + H+ + Ammonia  (cytosol)
   Genes: WP_003802099.1

16. Aromatic amino acid aminotransferase phenylalanine
   Indolepyruvate + L-Phenylalanine <=> Phenylpyruvate + L-Tryptophan  (cytosol)

17. Exchange of Trimethylenediaminium
   1 3 Diaminopropane <=>  (extracellular space)

18. 2 5 diketo D gluconate exchange
   2,5-diketo-D-gluconate <=>  (extracellular space)

19. Meso-2,6-Diaminoheptanedioate exchange
   Meso-2,6-Diaminoheptanedioate <=>  (extracellular space)

20. EX_2ameph_e
   2-Aminoethylphosphonate <=>  (extracellular space)

21. N  2 methyl 3 5 dinitrophenyl  4 methyl 3 5 dinitroaniline exchange
   N 2 methyl 3 5 dinitrophenyl 4 methyl 3 5 dinitroaniline <=>  (extracellular space)

22. 2 methylbutyraldehyde exchange
   2 methylbutyraldehyde <=>  (extracellular space)

23. 2-Oxobutanoate exchange
   2-Oxobutanoate <=>  (extracellular space)

24. 2 Phosphoglycolate exchange
   2-Phosphoglycolate <=>  (extracellular space)

25. EX 34dhcinm LPAREN e RPAREN
   3,4-Dihydroxy-trans-cinnamate <=>  (extracellular space)

26. N N bis 3 5 dinitrotolyl  amine exchange
   N N bis 3 5 dinitrotolyl amine <=>  (extracellular space)

27. 3'-AMP exchange
   3 AMP <=>  (extracellular space)

28. 3'-cmp exchange
   3 CMP <=>  (extracellular space)

29. 3 Hydroxy 4 acetylthiobutanoic acid exchange
   3 Hydroxy 4 acetylthiobutanoic acid <=>  (extracellular space)

30. 3-hydroxycinnamic acid exchange
   3-hydroxycinnamic acid <=>  (extracellular space)

31. 3-(3-hydroxy-phenyl)propionate exchange
   3-(3-hydroxy-phenyl)propionate <=>  (extracellular space)

32. 3-Methylbutanoic acid exchange
   3-Methylbutanoic acid <=>  (extracellular space)

33. EX 3oxoadp LPAREN e RPAREN
   3-Oxoadipate <=>  (extracellular space)

34. 4-Hydroxy-benzyl alcohol exchange
   4-Hydroxy-benzyl alcohol <=>  (extracellular space)

35. 4-Hydroxybenzaldehyde exchange
   4-Hydroxybenzaldehyde <=>  (extracellular space)

36. EX 4hbz LPAREN e RPAREN
   4-Hydroxybenzoate <=>  (extracellular space)

37. 4 hydroxy phenylacetic acid exhcnage
   4 Hydroxyphenylacetic acid C8H8O3 <=>  (extracellular space)

38. Exchange reaction for hydroxy proline
   Trans 4 Hydroxy L proline <=>  (extracellular space)

39. 4 Hydroxypentanoate exchange
   4 Hydroxypentanoate <=>  (extracellular space)

40. 4 Oxopentanoate exchange
   4 Oxopentanoate <=>  (extracellular space)

41. 5 Aminopentanoate exchange
   5-Aminopentanoate <=>  (extracellular space)

42. 5 Methylcytosine exchange
   5-Methylcytosine <=>  (extracellular space)

43. 6 amino penicillanic acid exchange
   6 Aminopenicillanic acid <=>  (extracellular space)

44. 6 acetylthiohexanoic acid exchange
   6 acetylthiohexanoic acid <=>  (extracellular space)

45. 6 Hydroxynicotinate exchange
   6-Hydroxynicotinate <=>  (extracellular space)

46. L-alanine-L-glutamate exchange
   L-alanine-L-glutamate <=>  (extracellular space)

47. L-Cysteate exchange
   L-Cysteate <=>  (extracellular space)

48. R  3 hydroxy cis myristol 7 en exchange
   3 hydroxy cis myristol 7 en <=>  (extracellular space)

49. R  3 hydroxydecanoic acid exchange
   3 hydroxydecanoic acid <=>  (extracellular space)

50. R  3 Hydroxydodecanoic 5 en acid exchange
   3 Hydroxydodecanoic 5 en acid <=>  (extracellular space)

51. R  3 Hydroxydodecanoic 6 en acid exchange
   3 Hydroxydodecanoic 6 en acid <=>  (extracellular space)

52. R  3 Hydroxydodecanoic acid exchange
   3 Hydroxydodecanoic acid <=>  (extracellular space)

53. R  3 hydroxyheptanoic acid exchange
   3 hydroxyheptanoic acid <=>  (extracellular space)

54. R  3 hydroxyhexanoic acid exchange
   3 hydroxyhexanoic acid <=>  (extracellular space)

55. R  3 hydroxynonanoic acid exchange
   3 hydroxynonanoic acid <=>  (extracellular space)

56. R  3 Hydroxyphenylbutanoic acid exchange
   3 Hydroxyphenylbutanoic acid <=>  (extracellular space)

57. R  3 Hydroxy 10 phenyldecanoic acid exchange
   3 Hydroxy 10 phenyldecanoic acid <=>  (extracellular space)

58. R  3 Hydroxy 7 phenylheptanoic acid exchange
   3 Hydroxy 7 phenylheptanoic acid <=>  (extracellular space)

59. R  3 Hydroxy 6 phenylhexanoic acid exchange
   3 Hydroxy 6 phenylhexanoic acid <=>  (extracellular space)

60. R  3 Hydroxy 9 phenylnonanoic acid exchange
   3 Hydroxy 9 phenylnonanoic acid <=>  (extracellular space)

61. R  3 Hydroxy 8 phenyloctanoic acid exchange
   3 Hydroxy 8 phenyloctanoic acid <=>  (extracellular space)

62. R  3 Hydroxy 5 phenylpentanoic acic exchange
   3 Hydroxy 5 phenylpentanoic acic <=>  (extracellular space)

63. R  3 hydroxy  5Z 8Z  tetradecedienic acid exchange
   3 hydroxy 5Z 8Z tetradecedienic acid <=>  (extracellular space)

64. R  3 hydroxy  5Z  tetradecenic acid exchange
   3 hydroxy 5Z tetradecenic acid <=>  (extracellular space)

65. R  3 Hydroxytetradecanoic acid exchange
   3 Hydroxytetradecanoic acid <=>  (extracellular space)

66. EX_abg4_e
   4-aminobenzoate-glutamate <=>  (extracellular space)

67. L Arabinitol exchange
   L Arabinitol <=>  (extracellular space)

68. Acetate exchange
   Acetate <=>  (extracellular space)

69. Acetoacetate exchange
   Acetoacetate <=>  (extracellular space)

70. Acetaldehyde exchange
   Acetaldehyde <=>  (extracellular space)

71. N-Acetyl-D-glucosamine exchange
   N-Acetyl-D-glucosamine <=>  (extracellular space)

72. N-Acetyl-D-mannosamine exchange
   N-Acetyl-D-mannosamine <=>  (extracellular space)

73. Cisaconitate exchange
   Cis-Aconitate <=>  (extracellular space)

74. O-Acetyl-L-serine exchange
   O-Acetyl-L-serine <=>  (extracellular space)

75. EX actn R LPAREN e RPAREN
   R Acetoin <=>  (extracellular space)

76. EX ad LPAREN e RPAREN
   Acetamide <=>  (extracellular space)

77. Adenine exchange
   Adenine <=>  (extracellular space)

78. Adenosine exchange
   Adenosine <=>  (extracellular space)

79. 2-Oxoglutarate exchange
   2-Oxoglutarate <=>  (extracellular space)

80. Beta-Alanine exchange
   Beta-Alanine <=>  (extracellular space)

81. Ala L asp L exchange
   Ala L asp L <=>  (extracellular space)

82. Ala L glu L exchange
   Ala L glu L <=>  (extracellular space)

83. D-Alanine exchange
   D-Alanine <=>  (extracellular space)

84. L-Alanine exchange
   L-Alanine <=>  (extracellular space)

85. D-Alanyl-D-alanine exchange
   D-Alanyl-D-alanine <=>  (extracellular space)

86. L alaninylhistidine exchange
   L alaninylhistidine <=>  (extracellular space)

87. L alaninylleucine exchange
   L alaninylleucine <=>  (extracellular space)

88. L alaninylthreonine exchange
   L alaninylthreonine <=>  (extracellular space)

89. L alaninyltryptophan exchange
   L alaninyltryptophan <=>  (extracellular space)

90. L-Arabinose exchange
   L-Arabinose <=>  (extracellular space)

91. 4-Hydroxy-benzyl alcohol exchange
   Arbutin 6-phosphate <=>  (extracellular space)

92. Arbutin exchange
   Arbutin <=>  (extracellular space)

93. L-Arginine exchange
   L-Arginine <=>  (extracellular space)

94. L-Ascorbate exchange
   L-Ascorbate <=>  (extracellular space)

95. L-Asparagine exchange
   L-Asparagine <=>  (extracellular space)

96. Arsenite exchange
   Arsenite <=>  (extracellular space)

97. Arsenate exchange
   Arsenate <=>  (extracellular space)

98. L-Aspartate exchange
   L-Aspartate <=>  (extracellular space)

99. Biotin exchange
   Biotin <=>  (extracellular space)

100. Butanol exchange
   Butanol <=>  (extracellular space)

101. Butyrate (n-C4:0) exchange
   Butyrate (n-C4:0) <=>  (extracellular space)

102. Butanesulfonate exchange
   Butanesulfonate <=>  (extracellular space)

103. Butanesulfonate exchange
   Butanesulfonate <=>  (extracellular space)

104. Benzoate exchange
   Benzoate <=>  (extracellular space)

105. Benzaldehyde exchange
   Benzaldehyde <=>  (extracellular space)

106. Benzyl alcohol exchange
   Benzyl alcohol <=>  (extracellular space)

107. Calcium exchange, EC 3.6.3.8
   Calcium <=>  (extracellular space)

108. Cys-Gly exchange
   Cys Gly <=>  (extracellular space)

109. Choline exchange
   Choline <=>  (extracellular space)

110. EX chols LPAREN e RPAREN
   Choline sulfate <=>  (extracellular space)

111. Chorismate exchange
   Chorismate <=>  (extracellular space)

112. Chitobiose exchange
   N,N'-diacetylchitobiose <=>  (extracellular space)

113. Chloride exchange
   Chloride <=>  (extracellular space)

114. CMP exchange
   CMP <=>  (extracellular space)

115. CO2 exchange
   CO2 <=>  (extracellular space)

116. Co2+ exchange
   Co2+ <=>  (extracellular space)

117. Creatine exchange
   Creatine cytosol <=>  (extracellular space)

118. L-Carnitine exchange
   L-Carnitine <=>  (extracellular space)

119. Crotonobetaine exchange
   Crotonobetaine <=>  (extracellular space)

120. Cu2+ exchange
   Copper <=>  (extracellular space)

121. Cu+ exchange
   Cu+ <=>  (extracellular space)

122. Hydrogen cyanide exchange
   Hydrogen cyanide <=>  (extracellular space)

123. L-Cysteine exchange
   L-Cysteine <=>  (extracellular space)

124. Cytidine exchange
   Cytidine <=>  (extracellular space)

125. Decanoate (n-C10:0) exchange
   Decanoate (n-C10:0) <=>  (extracellular space)

126. Dodecanoate (n-C12:0) exchange
   Dodecanoate (n-C12:0) <=>  (extracellular space)

127. Dimethyl sulfone exchange
   Dimethyl sulfone <=>  (extracellular space)

128. Deoxy D Ribose exchange
   Deoxyribose <=>  (extracellular space)

129. Enterochelin exchange
   Enterochelin <=>  (extracellular space)

130. Ethanesulfonate exchange
   Ethanesulfonate <=>  (extracellular space)

131. Ethanesulfonate exchange
   Ethanesulfonate <=>  (extracellular space)

132. Ethanol exchange
   Ethanol <=>  (extracellular space)

133. Exchange of Flavin adenine dinucleotide oxidized
   FAD <=>  (extracellular space)

134. Formaldehyde exchange
   Formaldehyde <=>  (extracellular space)

135. Fe2+ exchange
   Fe2+ <=>  (extracellular space)

136. Fe3+ exchange
   Iron (Fe3+) <=>  (extracellular space)

137. Fe(III)dicitrate exchange
   Fe(III)dicitrate <=>  (extracellular space)

138. 2-3-dihydroxybenzoylserine trimer-Fe-III Exchange
   2-3-dihydroxybenzoylserine trimer-Fe-III <=>  (extracellular space)

139. Ferrypyoverdine  P putida KT2440 specific  exchange
   Ferrypyoverdine P putida KT2440 specific <=>  (extracellular space)

140. Fe-enterobactin exchange
   Fe-enterobactin <=>  (extracellular space)

141. FMN exchange
   FMN C17H19N4O9P <=>  (extracellular space)

142. EX fol LPAREN e RPAREN
   Folate <=>  (extracellular space)

143. Formate exchange
   Formate <=>  (extracellular space)

144. D-Fructose exchange
   D-Fructose <=>  (extracellular space)

145. EX_fuc_e
   L-fuculose <=>  (extracellular space)

146. Fumarate exchange
   Fumarate <=>  (extracellular space)

147. Sn-Glycero-3-phosphocholine exchange
   Sn-Glycero-3-phosphocholine <=>  (extracellular space)

148. Sn-Glycero-3-phosphoethanolamine exchange
   Sn-Glycero-3-phosphoethanolamine <=>  (extracellular space)

149. Glycerophosphoglycerol exchange
   Glycerophosphoglycerol <=>  (extracellular space)

150. Sn-Glycero-3-phospho-1-inositol exchange
   Sn-Glycero-3-phospho-1-inositol <=>  (extracellular space)

151. Glycerophosphoserine exchange
   Glycerophosphoserine <=>  (extracellular space)

152. D-Galactose exchange
   D-Galactose <=>  (extracellular space)

153. Galactitol exchange
   Galactitol <=>  (extracellular space)

154. D-Galacturonate exchange
   D-Galacturonate <=>  (extracellular space)

155. D-Glucosamine exchange
   D-Glucosamine <=>  (extracellular space)

156. D-Glucose exchange
   D-Glucose <=>  (extracellular space)

157. D-Gluconate exchange
   D-Gluconate <=>  (extracellular space)

158. D-Glucuronate exchange
   D-Glucuronate <=>  (extracellular space)

159. L-Glutamine exchange
   L-Glutamine <=>  (extracellular space)

160. L-Glutamate exchange
   L-Glutamate <=>  (extracellular space)

161. Glutarate exchange
   Glutarate <=>  (extracellular space)

162. Gly asn L exchange
   Gly asn L <=>  (extracellular space)

163. Gly asp L exchange
   Gly asp L <=>  (extracellular space)

164. Glycine exchange
   Glycine <=>  (extracellular space)

165. Gly glu L exchange
   Gly glu L <=>  (extracellular space)

166. Glycine betaine exchange
   Glycine betaine <=>  (extracellular space)

167. Glycerol 2-phosphate exchange
   Glycerol 2-phosphate <=>  (extracellular space)

168. Glycerol 3-phosphate exchange
   Glycerol 3-phosphate <=>  (extracellular space)

169. Glycerol exchange
   Glycerol <=>  (extracellular space)

170. Glycolate exchange
   Glycolate <=>  (extracellular space)

171. L glycinylglutamine exchange
   L glycinylglutamine <=>  (extracellular space)

172. L glycinylglutamate exchange
   L glycinylglutamate <=>  (extracellular space)

173. Exchange reaction for glycylglycine
   Glycylglycine <=>  (extracellular space)

174. L Glycinylmethionine exchange
   L Glycinylmethionine <=>  (extracellular space)

175. Exchange reaction for glycylphenylalaine
   Glycylphenylalanine <=>  (extracellular space)

176. L glycinylserine exchange
   L glycinylserine <=>  (extracellular space)

177. GMP exchange
   GMP <=>  (extracellular space)

178. Reduced glutathione exchange
   Reduced glutathione <=>  (extracellular space)

179. Guanine exchange
   Guanine <=>  (extracellular space)

180. H2 exchange
   Hydrogen <=>  (extracellular space)

181. H2O exchange
   H2O <=>  (extracellular space)

182. Hydrogen sulfide exchange
   Hydrogen sulfide <=>  (extracellular space)

183. H+ exchange
   H+ <=>  (extracellular space)

184. EX hco3 LPAREN e RPAREN
   Bicarbonate <=>  (extracellular space)

185. Hexadecanoate (n-C16:0) exchange
   Hexadecanoate (n-C16:0) <=>  (extracellular space)

186. Hexadecenoate (n-C16:1) exchange
   Hexadecenoate (n-C16:1) <=>  (extracellular space)

187. Hexanesulfonate exchange
   Hexanesulfonate <=>  (extracellular space)

188. L-Histidine exchange
   L-Histidine <=>  (extracellular space)

189. L histidinylglycine exchange
   L histidinylglycine <=>  (extracellular space)

190. L histidinylhistidine exchange
   L histidinylhistidine <=>  (extracellular space)

191. L-Homoserine exchange
   L-Homoserine <=>  (extracellular space)

192. Heptanoate exchange
   Heptanoate <=>  (extracellular space)

193. Hexanoate (n-C6:0) exchange
   Hexanoate (n-C6:0) <=>  (extracellular space)

194. Hypoxanthine exchange
   Hypoxanthine <=>  (extracellular space)

195. Isobutyrate exchange
   Isobutyrate <=>  (extracellular space)

196. EX_ibtol_e
   Isobutanol <=>  (extracellular space)

197. Isocitrate exchange
   Isocitrate <=>  (extracellular space)

198. Indole 3 acetaldehyde exchange
   Indole 3 acetaldehyde <=>  (extracellular space)

199. L-Isoleucine exchange
   L-Isoleucine <=>  (extracellular space)

200. EX ind3ac LPAREN e RPAREN
   Indole 3 acetate <=>  (extracellular space)

201. Indole exchange
   Indole <=>  (extracellular space)

202. Myo-Inositol exchange
   Myo-Inositol <=>  (extracellular space)

203. Inosine exchange
   Inosine <=>  (extracellular space)

204. Isethionic acid exchange
   Isethionic acid <=>  (extracellular space)

205. Isethionate exchange
   Isethionate <=>  (extracellular space)

206. K+ exchange
   Potassium <=>  (extracellular space)

207. D-lactate exchange
   D-Lactate <=>  (extracellular space)

208. L-Lactate exchange
   L-Lactate <=>  (extracellular space)

209. Lactose exchange
   Lactose <=>  (extracellular space)

210. D Leucine exchange
   D Leucine <=>  (extracellular space)

211. L-Leucine exchange
   L-Leucine <=>  (extracellular space)

212. Exchange reaction for leucylleucine
   Leucylleucine <=>  (extracellular space)

213. Lipoate exchange
   Lipoate <=>  (extracellular space)

214. Linoleic acid (all cis C18:2) exchange
   Linoleic acid (all cis C18:2) n-6 <=>  (extracellular space)

215. D Lysine exchange
   D-Lysine <=>  (extracellular space)

216. L-Lysine exchange
   L-Lysine <=>  (extracellular space)

217. EX m xyl LPAREN e RPAREN
   M-Xylene <=>  (extracellular space)

218. D-Malate exchange
   D-Malate <=>  (extracellular space)

219. L-Malate exchange
   L-Malate <=>  (extracellular space)

220. Maltose exchange
   Maltose <=>  (extracellular space)

221. Maltohexaose exchange
   Maltohexaose <=>  (extracellular space)

222. D Mannose 1 phosphate exchange
   D-Mannose 1-phosphate <=>  (extracellular space)

223. D-Mannose exchange
   D-Mannose <=>  (extracellular space)

224. 2(alpha-D-Mannosyl)-D-glycerate exchange
   2(alpha-D-Mannosyl)-D-glycerate <=>  (extracellular space)

225. Methanol exchange
   Methanol <=>  (extracellular space)

226. Met L ala L exchange
   Met L ala L C8H16N2O3S <=>  (extracellular space)

227. D-Methionine exchange
   D-Methionine <=>  (extracellular space)

228. L-Methionine exchange
   L-Methionine <=>  (extracellular space)

229. L methionine R oxide exchange
   L methionine R oxide <=>  (extracellular space)

230. L Methionine S oxide exchange
   L Methionine S oxide <=>  (extracellular space)

231. Mg exchange
   Magnesium <=>  (extracellular space)

232. Mn2+ exchange
   Manganese <=>  (extracellular space)

233. D-Mannitol exchange
   D-Mannitol <=>  (extracellular space)

234. Molybdate exchange
   Molybdate <=>  (extracellular space)

235. Methanesulfonate exchange
   Methanesulfonate <=>  (extracellular space)

236. Nicotinate exchange
   Nicotinate <=>  (extracellular space)

237. Nicotinamide exchange
   Nicotinamide <=>  (extracellular space)

238. Ammonia exchange
   Ammonium <=>  (extracellular space)

239. NMN exchange
   NMN <=>  (extracellular space)

240. Nitrite exchange
   Nitrite <=>  (extracellular space)

241. Nitrate exchange
   Nitrate <=>  (extracellular space)

242. Nitric oxide exchange
   Nitric oxide <=>  (extracellular space)

243. Nonanoate exchange
   Nonanoate <=>  (extracellular space)

244. O2 exchange
   O2 <=>  (extracellular space)

245. Superoxide anion exchange
   Superoxide anion <=>  (extracellular space)

246. Octadecanoate (n-C18:0) exchange
   Octadecanoate (n-C18:0) <=>  (extracellular space)

247. Octadecenoate (n-C18:1) exchange
   Octadecenoate (n-C18:1) <=>  (extracellular space)

248. Octanoate (n-C8:0) exchange
   Octanoate (n-C8:0) <=>  (extracellular space)

249. Exchange of Ornithine
   D-Ornithine <=>  (extracellular space)

250. Ornithine exchange
   Ornithine <=>  (extracellular space)

251. Oxalate exchange
   Oxalate <=>  (extracellular space)

252. EX p xyl LPAREN e RPAREN
   P-methyltoluene <=>  (extracellular space)

253. Phenylacetaldehyde exchange
   Phenylacetaldehyde <=>  (extracellular space)

254. Phenethylamine exchange
   Phenethylamine <=>  (extracellular space)

255. Penicillin G exchange
   Penicillin G C16H18N2O4S <=>  (extracellular space)

256. EX pentso3 LPAREN e RPAREN
   Pentanesulfonate <=>  (extracellular space)

257. L-Phenylalanine exchange
   L-Phenylalanine <=>  (extracellular space)

258. 10 Phenyldecanoic acid exchange
   10 Phenyldecanoic acid <=>  (extracellular space)

259. 7 Phenylheptanoic acid exchange
   7 Phenylheptanoic acid <=>  (extracellular space)

260. 6 Phenylhexanoic acid exchange
   6 Phenylhexanoic acid <=>  (extracellular space)

261. Protoheme exchange
   Protoheme <=>  (extracellular space)

262. 9 Phenylnonanoic acid exchange
   9 Phenylnonanoic acid <=>  (extracellular space)

263. 8 Phenyloctanoic acid exchange
   8 Phenyloctanoic acid <=>  (extracellular space)

264. 5 phenylvaleric acid exchange
   5 phenylvaleric acid <=>  (extracellular space)

265. Phosphate exchange
   Phosphate <=>  (extracellular space)

266. EX pime LPAREN e RPAREN
   Pimelate <=>  (extracellular space)

267. (R)-Pantothenate exchange
   (R)-Pantothenate <=>  (extracellular space)

268. Propionate exchange
   Propionate (n-C3:0) <=>  (extracellular space)

269. Propanoyl phosphate exchange
   Propanoyl phosphate <=>  (extracellular space)

270. Propanol exchange
   1-Propanol <=>  (extracellular space)

271. Phenylpropanoate exchange
   Phenylpropanoate <=>  (extracellular space)

272. L-Proline exchange
   L-Proline <=>  (extracellular space)

273. L-Prolinylglycine exchange
   L-Prolinylglycine <=>  (extracellular space)

274. Pentanoate exchange
   Pentanoate <=>  (extracellular space)

275. Putrescine exchange
   Putrescine <=>  (extracellular space)

276. Petroselaidic acid exchange
   Petroselaidic acid <=>  (extracellular space)

277. Pyoverdine  P putida specific  exchange
   Pyoverdine P putida specific <=>  (extracellular space)

278. Pyruvate exchange
   Pyruvate <=>  (extracellular space)

279. D-Ribose exchange
   D-Ribose <=>  (extracellular space)

280. L-Rhamnose exchange
   L-Rhamnose <=>  (extracellular space)

281. EX s LPAREN e RPAREN
   Sulfur <=>  (extracellular space)

282. Salmochelin-S2 Exchange
   Salmochelin-S2 <=>  (extracellular space)

283. Salmochelin S4 Fe III exchange
   Salmochelin-S4-Fe-III <=>  (extracellular space)

284. Salmochelin SX exchange
   Salmochelin-SX <=>  (extracellular space)

285. D-Sorbitol exchange
   D-Sorbitol <=>  (extracellular space)

286. Selenate exchange
   Selenate <=>  (extracellular space)

287. D-Serine exchange
   D-Serine <=>  (extracellular space)

288. L-Serine exchange
   L-Serine <=>  (extracellular space)

289. Shikimate exchange
   Shikimate <=>  (extracellular space)

290. Selenite exchange
   Selenite <=>  (extracellular space)

291. Sulfite exchange
   Sulfite <=>  (extracellular space)

292. Sulfate exchange
   Sulfate <=>  (extracellular space)

293. Spermidine exchange
   Spermidine <=>  (extracellular space)

294. Sucrose exchange
   Sucrose <=>  (extracellular space)

295. Sulfoacetate exchange
   Sulfoacetate <=>  (extracellular space)

296. Sulfoacetate exchange
   Sulfoacetate <=>  (extracellular space)

297. Taurine exchange
   Taurine <=>  (extracellular space)

298. Thiocyanate exchange
   Thiocyanate <=>  (extracellular space)

299. Tetrathionate exchange
   Tetrathionate <=>  (extracellular space)

300. Thiamin exchange
   Thiamin <=>  (extracellular space)

301. L-Threonine exchange
   L-Threonine <=>  (extracellular space)

302. Thymine exchange
   Thymine <=>  (extracellular space)

303. 2 4 6 Trinitrotoluene exchange
   2 4 6 Trinitrotoluene <=>  (extracellular space)

304. EX tol LPAREN e RPAREN
   Toluene <=>  (extracellular space)

305. Trehalose exchange
   Trehalose <=>  (extracellular space)

306. L-Tryptophan exchange
   L-Tryptophan <=>  (extracellular space)

307. Thiosulfate exchange
   Thiosulfate <=>  (extracellular space)

308. Tetradecanoate (n-C14:0) exchange
   Tetradecanoate (n-C14:0) <=>  (extracellular space)

309. Tetradecenoate (n-C14:1) exchange
   Tetradecenoate (n-C14:1) <=>  (extracellular space)

310. Trithionate Exchange
   Trithionate <=>  (extracellular space)

311. D Tyrosine exchange
   D Tyrosine <=>  (extracellular space)

312. L-Tyrosine exchange
   L-Tyrosine <=>  (extracellular space)

313. EX_uaccg_e
   UDP-N-acetyl-3-O-(1-carboxyvinyl)-D-glucosamine <=>  (extracellular space)

314. Uracil exchange
   Uracil <=>  (extracellular space)

315. Urate exchange
   Urate <=>  (extracellular space)

316. Urea exchange
   Urea <=>  (extracellular space)

317. Uridine exchange
   Uridine <=>  (extracellular space)

318. Vaccenic acid exchange
   Vaccenic acid <=>  (extracellular space)

319. D Valine exchange
   D Valine <=>  (extracellular space)

320. L-Valine exchange
   L-Valine <=>  (extracellular space)

321. EX vanln LPAREN e RPAREN
   Vanillin <=>  (extracellular space)

322. EX vanlt LPAREN e RPAREN
   Vanillate <=>  (extracellular space)

323. Xanthine exchange
   Xanthine <=>  (extracellular space)

324. D-Xylose exchange
   D-Xylose <=>  (extracellular space)

325. L-Xylulose exchange
   L-Xylulose <=>  (extracellular space)

326. Zinc exchange
   Zinc <=>  (extracellular space)

327. Phosphoadenylyl selenate reductase  glutaredoxin
   3'-Phosphoadenylylselenate + Glutaredoxin (reduced) => Glutaredoxin (oxidized) + 2 H+ + Adenosine 3',5'-bisphosphate + Selenite  (cytosol)
   Genes: WP_003802150.1 and WP_336580144.1

328. Glutaredoxin reductase, EC 1.8.4.2
   Glutaredoxin (oxidized) + 2 Reduced glutathione => Glutaredoxin (reduced) + Oxidized glutathione  (cytosol)
   Genes: WP_003802150.1 or WP_003804985.1